Glycerophospholipid metabolism in Hirschia baltica ATCC 49814

Class: Membrane lipid metabolism. Proteins placed by automatic annotation (unreviewed entries).

Member: glycerol-3-phosphate dehydrogenase [NAD(P)(+)] (EC 1.1.1.94); glycerol-3-phosphate dehydrogenase (NAD(+)) (EC 1.1.1.8). Genes: gpsA (Hbal_0075, C6XKH9)
  sn-glycerol 3-phosphate + NAD(+) = dihydroxyacetone phosphate + NADH + H(+) [RHEA:11092]
  sn-glycerol 3-phosphate + NADP(+) = dihydroxyacetone phosphate + NADPH + H(+) [RHEA:11096]
